Benzoate degradation - Staphylococcus roterodami
KEGG pathway srot00362
Organism: Staphylococcus roterodami (Prokaryotes > Bacteria > Bacilli > Staphylococcus)
The steps and any description are KEGG's general ones. This genome's genes are matched to them by orthology.
Class: Metabolism > Xenobiotics biodegradation and metabolism

[Reactions]
* Catechol => 2-Hydroxymuconate semialdehyde. Catechol + Oxygen <=> 2-Hydroxymuconate semialdehyde (R00816, EC 1.13.11.2). Catalysed by catechol 2,3-dioxygenase: ML435_05460, ML435_12120.
* 2-Hydroxymuconate <=> gamma-Oxalocrotonate (R03966, EC 5.3.2.6). Catalysed by 4-oxalocrotonate tautomerase: ML435_06320.
* 3-Oxoadipyl-CoA => Succinyl-CoA + Acetyl-CoA. Succinyl-CoA + Acetyl-CoA <=> CoA + 3-Oxoadipyl-CoA (R00829, EC 2.3.1.16). Catalysed by acetyl-CoA acyltransferase: ML435_00965.
* 3-Hydroxypimeloyl-CoA => 3-Oxopimeloyl-CoA. 3-Hydroxypimeloyl-CoA + NAD+ <=> 3-Oxopimeloyl-CoA + NADH + H+ (R05305, EC 1.1.1.35). Catalysed by 3-hydroxyacyl-CoA dehydrogenase: ML435_00970.
* 3-Oxopimeloyl-CoA => Glutaryl-CoA. 3-Oxopimeloyl-CoA + CoA <=> Glutaryl-CoA + Acetyl-CoA (R05586, EC 2.3.1.16). Catalysed by acetyl-CoA acyltransferase: ML435_00965.
* Glutaryl-CoA => Crotonoyl-CoA. Glutaryl-CoA + Electron-transferring flavoprotein <=> Crotonoyl-CoA + Reduced electron-transferring flavoprotein + CO2 (R02488, EC 1.3.8.6). Catalysed by glutaryl-CoA dehydrogenase: ML435_00975.
* Acetoacetyl-CoA => Acetyl-CoA. 2 Acetyl-CoA <=> CoA + Acetoacetyl-CoA (R00238, EC 2.3.1.16, 2.3.1.9). Catalysed by acetyl-CoA C-acetyltransferase: ML435_01530, ML435_02660; acetyl-CoA acyltransferase: ML435_00965.
* 3-Sulfocatechol => 2-Hydroxymuconate. 3-Sulfocatechol + Oxygen + H2O <=> 2-Hydroxymuconate + Sulfite (R07795, EC 1.13.11.2). Catalysed by catechol 2,3-dioxygenase: ML435_05460, ML435_12120.
